Gluconeogenesis in Sphingomonas populi

Class: Carbohydrate biosynthesis. Proteins placed by automatic annotation (unreviewed entries).

Member: glucose-6-phosphate isomerase (EC 5.3.1.9). Genes: pgi (EWE75_18485, A0A4V2DCX2)
  alpha-D-glucose 6-phosphate = beta-D-fructose 6-phosphate [RHEA:11816]
Member: triose-phosphate isomerase (EC 5.3.1.1). Genes: tpiA (EWE75_13150, A0A4Q6XVC5)
  D-glyceraldehyde 3-phosphate = dihydroxyacetone phosphate [RHEA:18585]
Member: phosphoenolpyruvate carboxykinase (ATP) (EC 4.1.1.49). Genes: pckA (EWE75_00135, A0A4Q6Y978)
  oxaloacetate + ATP = phosphoenolpyruvate + ADP + CO2 [RHEA:18617]
